Organism: Mycolicibacterium hodleri. Proteins placed by automatic annotation (unreviewed entries).

Member: enoyl-[acyl-carrier-protein] reductase (NADH) (EC 1.3.1.9). Genes: fabI (EAH80_22990, A0A502E1B8), fabI (D8S82_11390, A0A544W2I5)
  a 2,3-saturated acyl-CoA + NAD(+) = a (2E)-enoyl-CoA + NADH + H(+) [RHEA:18177]
  a 2,3-saturated acyl-[ACP] + NAD(+) = a (2E)-enoyl-[ACP] + NADH + H(+) [RHEA:10240]
Other members. Genes: EAH80_14685 (A0A502EAS1), EAH80_06845 (A0A502EDK0), EAH80_04450 (A0A502EKQ6), EAH80_04455 (A0A502ELD5), D8S82_23395 (A0A544VVX5), D8S82_19470 (A0A544VYB9), D8S82_10100 (A0A544W3G7), D8S82_10105 (A0A544W3K2)

Pathway: mycolic acid biosynthesis (lipid metabolism) in Mycolicibacterium hodleri.
